Extra-nuclear estrogen signaling

Organism: Schizosaccharomyces pombe
Source: Reactome R-SPO-9009391

Inferred computationally, by protein orthology, from the curated human pathway; names of forms and residue numbers follow that pathway's proteins.

Part of: ESR-mediated signaling
Sub-pathways:
- Estrogen-stimulated signaling through PRKCZ

PMID: 17916740, 27288742, 17037979, 17535799, 22031296, 15033483, 29980625, 17424910, 21680538, 21354435, 15956359, 22028449, 15496458, 16274718, 12511868, 22446104, 21851428, 28539435, 14534365, 18657504

Steps (the source gives no order):

Step 1: NO biosynthesis
O2 + 2 L-Arg + H+ + 3 NADPH -> 4 H2O + 2 L-Citrulline + 3 NADP+ + 2 NO
Takes place in: cytosol
Catalyst: p-S1177-eNOS:CaM:HSP90:p-AKT1:BH4 [plasma membrane], nitric-oxide synthase activity (active unit: phospho-2xPalmC-MyrG-p-S1177-NOS3 (ccr1)) (EC 1.14.13.39)
Negative regulators: ADMA
Where:
  L-Arg = L-argininium(1+)
  L-Citrulline = L-citrulline zwitterion
  NO = nitric oxide
  p-S1177-eNOS:CaM:HSP90:p-AKT1:BH4 = complex of BH4, p-S1177-eNOS:CaM:HSP90:p-AKT1
  BH4 = sapropterin
  p-S1177-eNOS:CaM:HSP90:p-AKT1 = complex of CALM1:4xCa2+, Homologues of p-T308,S473-AKT1, HSP90AA1 (swo1), p-S1177-eNOS dimer
  CALM1:4xCa2+ = complex of Ghost homologue of CALM1, 4 Ca2+
  Homologues of p-T308,S473-AKT1 = any of p-T308,S473-AKT1 (sck1), p-T308,S473-AKT1 (sck2)
  p-T308,S473-AKT1 (sck1): with O-phospho-L-threonine at 308, O-phospho-L-serine at 473
  p-T308,S473-AKT1 (sck2): with O-phospho-L-threonine at 308, O-phospho-L-serine at 473
  p-S1177-eNOS dimer = complex of 2 FMN, 2 BH4, Zn2+, 2 phospho-2xPalmC-MyrG-p-S1177-NOS3 (ccr1), 2 FAD(3-), 2 ferroheme
  phospho-2xPalmC-MyrG-p-S1177-NOS3 (ccr1): with O-phospho-L-serine at 1177, S-palmitoyl-L-cysteine at 15, S-palmitoyl-L-cysteine at 26, N-myristoylglycine at 2
  ferroheme = ferroheme b(2-)
  ADMA = N(omega),N(omega)-dimethyl-L-argininium(1+)
PMID: 8782602, 9173876, 1378832, 7526779, 15467163
Follows, from another pathway: The cofactor BH4 is required for electron transfer in the eNOS catalytic cycle (in eNOS activation)

Step 2: SPHK1 phosphorylates sphingosine in response to E2 stimulation
SPG -> S1P
Takes place in: plasma membrane
Catalyst: Homologues of SPHK1 [cytosol], sphingosine kinase activity (EC 2.7.1.91)
Where:
  SPG = sphingoid base(1+)
  S1P = sphingosine 1-phosphate(1-)
  Homologues of SPHK1 = any of SPHK1 (lcb4), tim54(1-384)
PMID: 11185956, 11043579, 24530924, 16636149, 12881510, 15044318, 12588983

Genes (sub-pathways included) (9): ccr1, ksg1, lcb4, pck1, pck2, sck1, sck2, swo1, tim54